Organism: Triticum dicoccoides
Source: MapMan bin assignment (PLAZA 5.0)

Genes assigned to this bin (1):
- TRIDC2AG022990

MapMan bin: External stimuli response > pathogen > effector-triggered immunity (ETI) network > RIN4-RPM1 immune signalling > CC-NLR-type effector receptor (RPM1)
Identifier: 26.9.2.2.1
Parent bin: External stimuli response > pathogen > effector-triggered immunity (ETI) network > RIN4-RPM1 immune signalling
